Target: Tsga13
Organism: Mus musculus (translated from human by orthology)
Evidence: text mining, prediction, high-throughput screens or automatic expansion of pathway diagrams; not curated as such by hand
Identifier: Q9DA17
Protein name: Testis-specific gene 13 protein

Text-mined or predicted regulation:
Transcription factors without a cited paper, each regulates transcription of Tsga13: Cebpa, Ctcf, Egr1, Ets1, Fos, Tfap2c [PAZAR, DoRothEA confidence D]